Menaquinone biosynthesis in Mycobacterium paraffinicum

Class: Quinol/quinone metabolism. Proteins placed by automatic annotation (unreviewed entries).

Sub-pathway: menaquinol from 1,4-dihydroxy-2-naphthoate
Step 1 of 2: 1,4-dihydroxy-2-naphthoate polyprenyltransferase (EC 2.5.1.74). Genes: menA (BRW65_02330, A0A1Q4I2S6)
  an all-trans-polyprenyl diphosphate + 1,4-dihydroxy-2-naphthoate + H(+) = a 2-demethylmenaquinol + CO2 + diphosphate [RHEA:26478]
Step 2 of 2: demethylmenaquinone methyltransferase (EC 2.1.1.163). Genes: menG (BRW65_02130, A0A1Q4I2P1)
  a 2-demethylmenaquinol + S-adenosyl-L-methionine = a menaquinol + S-adenosyl-L-homocysteine + H(+) [RHEA:42640]

Not placed at a step:
Member: o-succinylbenzoate synthase (EC 4.2.1.113). Genes: menC (BRW65_02230, A0A1Q4I349)
  (1R,6R)-6-hydroxy-2-succinyl-cyclohexa-2,4-diene-1-carboxylate = 2-succinylbenzoate + H2O [RHEA:10196]
Member: 2-succinyl-5-enolpyruvyl-6-hydroxy-3-cyclohexene-1-carboxylic-acid synthase (EC 2.2.1.9). Genes: menD (BRW65_02210, A0A1Q4I316)
  isochorismate + 2-oxoglutarate + H(+) = 5-enolpyruvoyl-6-hydroxy-2-succinyl-cyclohex-3-ene-1-carboxylate + CO2 [RHEA:25593]
Member: 1,4-dihydroxy-2-naphthoyl-CoA synthase (EC 4.1.3.36). Genes: menB (BRW65_02260, A0A1Q4I2X3)
  2-succinylbenzoyl-CoA + H(+) = 1,4-dihydroxy-2-naphthoyl-CoA + H2O [RHEA:26562]
